Cysteine and methionine metabolism - Paenibacillus salivarius
KEGG pathway pady00270
Organism: Paenibacillus salivarius (Prokaryotes > Bacteria > Bacilli > Paenibacillus)
Projected from a reference pathway through KEGG orthologs, so not all of it need apply to this organism.
Only part of this genome's gene assignments is listed here.
Class: Metabolism > Amino acid metabolism

Cysteine and methionine are sulfur-containing amino acids. Cysteine is synthesized from serine through different pathways in different organism groups. In bacteria and plants, cysteine is converted from serine (via acetylserine) by transfer of hydrogen sulfide. In animals, methionine-derived homocysteine is used as sulfur source and its condensation product with serine (cystathionine) is converted to cysteine. Cysteine is metabolized to pyruvate in multiple routes. Methionine is an essential amino acid, which animals cannot synthesize. In bacteria and plants, methionine is synthesized from aspartate. S-Adenosylmethionine (SAM), synthesized from methionine and ATP, is a methyl group donor in many important transfer reactions including DNA methylation for regulation of gene expression. SAM may also be used to regenerate methionine in the methionine salvage pathway.

## Reactions
* L-Methionine => S-Adenosyl-L-methionine. Orthophosphate + Diphosphate + S-Adenosyl-L-methionine <=> ATP + L-Methionine + H2O (R00177, EC 2.5.1.6). Catalysed by S-adenosylmethionine synthetase: metK (ACSFXJ_23550).
* S-Adenosyl-L-methionine => S-Adenosylmethioninamine. S-Adenosyl-L-methionine + H+ <=> S-Adenosylmethioninamine + CO2 (R00178, EC 4.1.1.50). Catalysed by S-adenosylmethionine decarboxylase: speD (ACSFXJ_18875).
* 4-Phospho-L-aspartate => L-Aspartate 4-semialdehyde. L-Aspartate 4-semialdehyde + Orthophosphate + NADP+ <=> 4-Phospho-L-aspartate + NADPH + H+ (R02291, EC 1.2.1.11). Catalysed by aspartate-semialdehyde dehydrogenase: asd (ACSFXJ_13700).
* O-Acetyl-L-serine + Hydrogen sulfide => L-Cysteine. O-Acetyl-L-serine + Hydrogen sulfide <=> L-Cysteine + Acetate (R00897, EC 2.5.1.47). Catalysed by cysteine synthase: cysK (ACSFXJ_00330).
* O-Phospho-L-serine => L-Cysteine. O-Phospho-L-serine + Hydrogen sulfide <=> L-Cysteine + Orthophosphate (R07274, EC 2.5.1.47). Catalysed by cysteine synthase: cysK.
